TCA cycle in senescence
Pan troglodytes pathway, WikiPathways WP5050
This pathway was inferred from Homo sapiens pathway WP5050.gpml (WP5050_r124734) with a 90.0% conversion rate.
Classified as: cellular senescence pathway; citric acid cycle pathway; classic metabolic pathway

Pyruvate dehydrogenase (PDH) is a central enzyme in relation to the TCA cycle, as it converts pyruvate into acetyl-CoA. Its activity favours TCA cycle activity. PDH is downregulated by PDH kinase (PDK) and upregulated by PDH phosphatase (PDP). PDK and PDP are respectively down and upregulated in OIS, in particular in the case of the oncogene BRAFV600E (James et al., 2015; Wiley & Campisi, 2016). Due to these regulatory mechanisms, PDH is a crucial mediator of OIS for TCA activity.

Malic enzyme (ME) is another crucial enzyme in the TCA cycle. There appears to be a reciprocal regulation between p53 and ME, mediated through AMPK activation. Downregulation of ME leads to p53-mediated induction of senescence, while upregulation can suppress it (Jiang et al., 2013; Wiley & Campisi, 2016). Because ME uses NAD+/NADP+ and produces NADH/NADPH, downregulation of the enzyme also affects NADPH-dependent mechanisms, including antioxidant defenses. This in turn can cause accumulation of reactive oxygen species (ROS), which activate p53 through AMPK and cause senescence (Wiley & Campisi, 2016).

In OIS, accumulation of TCA intermediates has been observed, including alpha-ketoglutarate, citrate and malate (Kaplon et al., 2013). Further research showed that increased alpha-ketoglutarate has an effect on transcriptional regulation (Salama et al., 2014).

Lipids are also part of the input of the TCA cycle, and fatty acid oxidation has been observed to increase in OIS (Sabbatinelli et al., 2019).

Malate dehydrogenase (MDH1) also plays an important role in the TCA cycle and is part of the malate-aspartate shuttle. Lower levels of the enzyme were observed in DNA-damage induced and proliferative exhaustion-induced senescent cells. Downregulation of MDH1 also affects the NAD+/NADH ratio, known to be related to senescence. Other enzymes of the malate-aspartate shuttle also affect this ratio, such as the aspartate aminotransferase (GOT1). Factors influencing NAD metabolism in senescence have been addressed in more details in https://www.wikipathways.org/index.php/Pathway:WP5046

Steps of the pathway (the order is not curated; it follows the arrows of the diagram):
1. BRAF stimulates [Oncogene induced senescence]
2. [Oncogene induced senescence] stimulates PDP2 (PMID 29608137, 23791173)
3. [Oncogene induced senescence] -| PDK1 (PMID 29608137, 23791173)
4. [Oncogene induced senescence] stimulates [Fatty acid oxidation]
5. PDP2 stimulates PDHA1
6. PDK1 -| PDHA1
7. [Fatty acid oxidation] stimulates [TCA cycle]
8. [TCA cycle] stimulates alpha-ketoglutarate (Accumulation of alpha-ketoglutarate has been observed in OIS, as well as other TCA intermediates.)
9. alpha-ketoglutarate stimulates Transcriptional regulation (Alpha-ketoglutarate has been shown to affect transcriptional regulation in OIS.; PMID 24449267)
10. Glucose => Pyruvate (dashed line)
11. Pyruvate => Acetyl-CoA + NADH (catalysed by PDHA1)
12. Acetyl-CoA stimulates [TCA cycle]
13. Fumarate => Malate (catalysed by FH)
14. Malate => Pyruvate + (NADH, NADPH) (catalysed by (ME2, ME1))
15. Malate => Oxaloacetate (catalysed by MDH1)
16. Lipids stimulates [Fatty acid oxidation]
17. MDH1 stimulates NAD+/NADH ratio (MDH1 depletion appears to lower NAD+/NADH ratio and induce senescence in fibroblasts (Wiley and Campisi, 2016); PMID 27304503)
18. NAD+/NADH ratio -| AMPK
19. AMPK stimulates TP53 (PMID 23334421)
20. TP53 stimulates [Oncogene induced senescence]
21. TP53 -| (ME2, ME1) (PMID 23334421)
22. (ME2, ME1) -| AMPK (PMID 23334421)
23. NADPH stimulates Glucose consumption; Lipid synthesis; Glutaminolysis ([Antioxidant defenses])
24. AOA -| GOT1 (PMID 27304503)
25. GOT1 stimulates NAD+/NADH ratio (Inhibition of GOT1 also lowers the ratio and induces senescence (Wiley and Campisi, 2016); PMID 27304503)
26. [Antioxidant defenses] -| ROS
27. ROS stimulates AMPK

Gene products (10): FH, BRAF, TP53, MDH1, PDHA1, ME2, GOT1, PDP2, PDK1, ME1

Small molecules: ROS, AOA, NADH, alpha-ketoglutarate, Acetyl-CoA, Oxaloacetate, NADP+, Glucose, Pyruvate, Lipids, Fumarate, Malate, NAD+, NADPH

Linked pathways: Antioxidant defenses; Oncogene induced senescence; Fatty acid oxidation; TCA cycle; Glycolysis
Notes on components:
- NADPH: Mitochondrial NADPH
References:
- Herranz N et al. (2018) Mechanisms and functions of cellular senescence. J Clin Invest. PMID 29608137
- Wiley CD et al. (2016) From Ancient Pathways to Aging Cells-Connecting Metabolism and Cellular Senescence. Cell Metab. PMID 27304503
- Jiang P et al. (2013) Reciprocal regulation of p53 and malic enzymes modulates metabolism and senescence. Nature. PMID 23334421
- Kaplon J et al. (2013) A key role for mitochondrial gatekeeper pyruvate dehydrogenase in oncogene-induced senescence. Nature. PMID 23685455
- Salama R et al. (2014) Cellular senescence and its effector programs. Genes Dev. PMID 24449267
- Olenchock BA et al. (2013) Pyruvate as a pivot point for oncogene-induced senescence. Cell. PMID 23791173